Protein homeostasis > ubiquitin-proteasome system > ubiquitin-fold protein conjugation > Cullin-based ubiquitylation complexes > CUL3-BTB E3 ubiquitin ligase complexes > BTB/POZ substrate adaptor activities > substate adaptor (FBL)
Phyllostachys edulis, MapMan bin assignment (PLAZA 5.0)

Identifier: 19.2.2.8.2.2.3
Parent bin: Protein homeostasis > ubiquitin-proteasome system > ubiquitin-fold protein conjugation > Cullin-based ubiquitylation complexes > CUL3-BTB E3 ubiquitin ligase complexes > BTB/POZ substrate adaptor activities

Genes assigned to this bin (1):
- PH02Gene20450
